RNA biosynthesis > RNA polymerase II-dependent transcription > upstream transcription pausing
Secale cereale, MapMan bin assignment (PLAZA 5.0)

Identifier: 15.3.7
Parent bin: RNA biosynthesis > RNA polymerase II-dependent transcription
Child terms with annotated genes: RNA biosynthesis > RNA polymerase II-dependent transcription > upstream transcription pausing > regulatory protein (BDR) (3)

RNA biosynthesis > RNA polymerase II-dependent transcription > upstream transcription pausing > regulatory protein (BDR) (3):
- GWHGASIY023443
- GWHGASIY019966
- GWHGASIY040850
